RNA processing > organelle machinery > ribonuclease activities > endoribonuclease (RNC3/4)
Amborella trichopoda, MapMan bin assignment (PLAZA 5.0)

Identifier: 16.11.1.8
Parent bin: RNA processing > organelle machinery > ribonuclease activities

Genes assigned to this bin (1):
- ATR0661G556
